One subsystem of Gut microbiome atlas model msp_0563, a genome-scale metabolic model of unclassified Lachnospiraceae (metagenomic species pangenome msp_0563): 4 reactions.
The model file names no subsystems; reactions are grouped by the subsystem or pathway that their identifiers have in BiGG, VMH, KEGG or MetaCyc, so a group may be only a fragment of its pathway.

- H2O + 3-phosphoadenylylsulfate → Phosphate + H+ + APS in the cytosol. 3'-Phospho-5'-adenylyl sulfate 3'(2')-phosphohydrolase (EC 3.1.3.7), no gene assigned.
- APS + FADH2 → FAD + AMP + Sulfite in the cytosol. AMP,sulfite:(FAD) oxidoreductase (EC 1.8.99.2), no gene assigned.
- 3 NADPH + 4 H+ + Sulfite → 3 H2O + 3 NADP + H2S in the cytosol. hydrogen-sulfide:NADP+ oxidoreductase (EC 1.8.1.2, 1.8.2.2), no gene assigned.
- H2O + O2 + S → H+ + Sulfite in the cytosol. Sulfur:oxygen oxidoreductase (EC 1.13.11.18), no gene assigned.

Subsystem: Sulfur metabolism